Motor proteins - Paramacrobiotus metropolitanus
KEGG pathway pmeo04814
Organism: Paramacrobiotus metropolitanus (Eukaryotes > Animals > other Ecdysozoa > Tardigrades)
The steps and any description are KEGG's general ones. This genome's genes are matched to them by orthology.
Only part of this genome's gene assignments is listed here.
Class: Cellular Processes > Cell motility

[Genes]
  129591413: LOW QUALITY PROTEIN: dynactin subunit 1-like [K04648]
  129594617: actin, cytoplasmic 1-like [K05692]
  129599202: actin, cytoplasmic 1 [K05692]
  129600713: LOW QUALITY PROTEIN: actin, clone 403-like [K05692]
  129582053: tubulin alpha-1A chain [K07374]
  129583612: tubulin alpha chain, testis-specific [K07374]
  129580804: tubulin beta chain-like [K07375]
  129581868: tubulin beta chain-like [K07375]
  129582117: myosin III [K08834; EC 2.7.11.1]
  129589122: myosin heavy chain 9/10/11/14 [K10352]
  129581184: unconventional myosin IC-like [K10356]
  129588356: unconventional myosin-Id-like [K10356]
  129597166: LOW QUALITY PROTEIN: unconventional myosin-Va-like [K10357]
  129586120: myosin VI [K10358]
  129593969: myosin VIIa [K10359]
  129591251: F-actin-capping protein subunit alpha [K10364]
  129589433: F-actin-capping protein subunit beta [K10365]
  129590832: tropomyosin 1 [K10373]
  129580943: tubulin gamma [K10389]
  129584157: kinesin family member 1 [K10392]
  129587930: kinesin family member 2/24 [K10393]
  129584476: kinesin family member 3A [K10394]
  129590599: kinesin family member 5 (plus-end-directed kinesin ATPase) [K10396; EC 5.6.1.3]
  129586924: kinesin family member 6/9 [K10397]
  129583815: kinesin light chain [K10407]
  129590217: LOW QUALITY PROTEIN: dynein beta chain, ciliary-like [K10408]
  129590289: dynein axonemal intermediate chain 1 [K10409]
  129590251: dynein axonemal light chain 1 [K10411]
  129590371: dynein axonemal light chain 4 [K10412]
  129580834: dynein cytoplasmic 1 heavy chain [K10413]
  129591883: dynein cytoplasmic 2 heavy chain [K10414]
  129591360: dynein cytoplasmic 1 intermediate chain [K10415]
  129586176: dynein cytoplasmic 1 light intermediate chain [K10416]
  129583789: dynein cytoplasmic 2 light intermediate chain [K10417]
  129598032: dynein light chain LC8-type [K10418]
  129583881: dynein light chain roadblock-type 2-like [K10419]
  129587125: dynactin 2 [K10424]
  129584834: dynactin 4 [K10426]
  129594932: dynactin 5 [K10427]
  129582026: dynactin 6 [K10428]
  129594204: dynein axonemal intermediate chain 2 [K11143]
  129589010: myosin light chain 6 [K12751]
  129584986: myosin regulatory light chain 9 [K12755]
  129590805: protein HOOK3 [K16536]
  129591723: centractin [K16575]
  129589241: actin-related protein 10 [K16576]
  129583605: BICD family-like cargo adapter [K16756]
  129585395: kinesin family member 23 [K17387]
  129589723: myosin heavy chain 6/7 [K17751]
  129580822: kinesin family member 13 [K17914]
  129595627: kinesin family member 3B [K20196]
  129584950: kinesin family member 21 [K24185]
